Plant-pathogen interaction - Malus domestica (apple)
KEGG pathway mdm04626
Organism: Malus domestica (apple) (Eukaryotes > Plants > Eudicots > Rose family)
Projected from a reference pathway through KEGG orthologs, so not all of it need apply to this organism.
Class: Organismal Systems > Environmental adaptation

Interactions and regulation (reference wiring, genes placed by orthology):
  103434977 [FLS2] binds 103402254 [BAK1] group (103402254 [BAK1], 103402256 [BAK1], 103416332 [BAK1], 103416333 [BAK1], 103453670 [BAK1]) and 103406648 [CNGC] group (103406648 [CNGC], 103438443 [CNGC], 103439360 [CNGC], 103444127 [CNGC], 103445435 [CNGC], 103446968 [CNGC], 103447897 [CNGC]).
  Calcium cation activates 103401885 [CALM] group (103401885 [CALM], 103404453 [CALM], 103409519 [CALM], 103409831 [CALM], 103410125 [CALM], 103423083 [CALM], 103426118 [CALM], 103427724 [CALM], 103432260 [CALM], 103432280 [CALM], 103438271 [CALM], 103442362 [CALM], 103451809 [CALM], 103452671 [CALM], 103454710 [CALM], 103455657 [CALM], 114820220 [CALM], 114822078 [CALM], 114825502 [CALM], 103406544 [CML], 103406589 [CML], 103407843 [CML], 103415031 [CML], 103415170 [CML], 103415366 [CML], 103417451 [CML], 103423118 [CML], 103427684 [CML], 103427739 [CML], 103430998 [CML], 103433077 [CML], 103436384 [CML], 103436500 [CML], 103436843 [CML], 103437550 [CML], 103438080 [CML], 103441209 [CML], 103441875 [CML], 103442370 [CML], 103453354 [CML], 103454558 [CML], 103455577 [CML], 103455623 [CML], 108172719 [CML], 108174366 [CML], 114820561 [CML]), CDPK group (CDPK, 103400016 [CPK], 103401349 [CPK], 103402122 [CPK], 103404738 [CPK], 103407568 [CPK], 103410044 [CPK], 103412128 [CPK], 103418272 [CPK], 103421565 [CPK], 103423303 [CPK], 103428709 [CPK], 103428733 [CPK], 103428835 [CPK], 103433613 [CPK], 103434507 [CPK], 103437787 [CPK], 103438654 [CPK], 103439398 [CPK], 103439930 [CPK], 103442534 [CPK], 103443650 [CPK], 103443876 [CPK], 103444856 [CPK], 103446719 [CPK], 103449586 [CPK], 103449596 [CPK], 103449720 [CPK], 103450350 [CPK], 103452971 [CPK], 103454185 [CPK], 103454195 [CPK], 103454407 [CPK], 103454489 [CPK], 114820671 [CPK], 114820971 [CPK], 114822724 [CPK], 114823962 [CPK], 114824804 [CPK], 114825407 [CPK], 114825675 [CPK]) and 103400905 [RBOH] group (103400905 [RBOH], 103412309 [RBOH], 103430595 [RBOH], 103433139 [RBOH], 103438671 [RBOH], 103441525 [RBOH], 103455417 [RBOH], 114819751 [RBOH]).
  Calcium cation indirectly activates 103439212 [MPK4]/114821175 [MPK4]/114825669 [MPK4] and 103421892 [MPK3] group (103421892 [MPK3], 103447833 [MPK3], 103446754 [MPK6], 103456346 [MPK6]).
  CDPK group activates 103400905 [RBOH] group by phosphorylation.
  103401885 [CALM] group activates 103439617 [NOA1].
  103439212 [MPK4]/114821175 [MPK4]/114825669 [MPK4] indirectly activates WRKY9 group (WRKY9, 103407650 [WRKY33], 103413903 [WRKY33], 103447297 [WRKY33]).
  103421892 [MPK3] group indirectly activates 103426983 [WRKY29] group (103426983 [WRKY29], 103439197 [WRKY29], 103407953 [WRKY22], 103410146 [WRKY22]).
  103434977 [FLS2] activates 103401930 [MEKK1]/103416359 [MEKK1]/103439421 [MEKK1].
  103401930 [MEKK1]/103416359 [MEKK1]/103439421 [MEKK1] indirectly activates 103439212 [MPK4]/114821175 [MPK4]/114825669 [MPK4].
  103401930 [MEKK1]/103416359 [MEKK1]/103439421 [MEKK1] activates 103400733 [MAP2K1]/103449823 [MAP2K1] and 103405206 [MKK4_5]/103443229 [MKK4_5]/114822596 [MKK4_5] by phosphorylation.
  103405206 [MKK4_5]/103443229 [MKK4_5]/114822596 [MKK4_5] activates 103421892 [MPK3] group by phosphorylation.
  103400733 [MAP2K1]/103449823 [MAP2K1] activates 103439212 [MPK4]/114821175 [MPK4]/114825669 [MPK4] by phosphorylation.
  103400733 [MAP2K1]/103449823 [MAP2K1] indirectly activates 103421892 [MPK3] group.
  RIN4-2/RIN4-1/103446891 [RIN4] binds 103439670 [RPM1]/103439672 [RPM1]/139187738 [RPM1].
  103439670 [RPM1]/103439672 [RPM1]/139187738 [RPM1] indirectly activates 103402763 [HSP90B] group (103402763 [HSP90B], 103405004 [HSP90B], 103442981 [HSP90B], 103450371 [HSP90B], 139192294 [HSP90B], 103418696 [HSP90A], 103439807 [HSP90A], 103443172 [HSP90A], 103447205 [HSP90A]).
  RIN4-2/RIN4-1/103446891 [RIN4] activates 114819631 [RPS2] by dissociation.
  114819631 [RPS2] indirectly activates 103402763 [HSP90B] group.

Genes:
  103436071: glycerol kinase [K00864; EC 2.7.1.30]
  103443867: LOW QUALITY PROTEIN: glycerol kinase-like [K00864; EC 2.7.1.30]
  103426367: probable cysteine protease RD19D [K01373; EC 3.4.22.41]
  103445116: LOW QUALITY PROTEIN: cysteine protease RD19A [K01373; EC 3.4.22.41]
  103450429: probable cysteine protease RD19C [K01373; EC 3.4.22.41]
  114826424: probable cysteine protease RD19C [K01373; EC 3.4.22.41]
  114827547: cysteine protease RD19A [K01373; EC 3.4.22.41]
  103401885: probable calcium-binding protein CML29 [K02183]
  103404453: probable calcium-binding protein CML45 [K02183]
  103409519: calmodulin-6-like [K02183]
  103409831: probable calcium-binding protein CML45 [K02183]
  103410125: calmodulin-7 [K02183]
  103423083: calmodulin-like protein 11 [K02183]
  103426118: calmodulin-7 [K02183]
  103427724: calcium-binding protein CP1-like [K02183]
  103432260: calmodulin-6-like [K02183]
  103432280: calmodulin-like protein 11 [K02183]
  103438271: calmodulin-like [K02183]
  103442362: probable calcium-binding protein CML45 [K02183]
  103451809: probable calcium-binding protein CML45 [K02183]
  103452671: calcium-binding protein CP1 [K02183]
  103454710: calmodulin [K02183]
  103455657: calmodulin [K02183]
  114820220: calmodulin-7 [K02183]
  114822078: calcium-binding protein CP1-like [K02183]
  114825502: probable calcium-binding protein CML47 [K02183]
  103432454: elongation factor Tu, mitochondrial [K02358]
  103442203: elongation factor TuA, chloroplastic-like [K02358]
  103443448: elongation factor Tu, chloroplastic [K02358]
  103449073: elongation factor Tu, mitochondrial-like [K02358]
  103455073: elongation factor Tu, chloroplastic-like [K02358]
  103418696: heat shock protein 90-2 [K04079]
  103439807: heat shock protein 83 [K04079]
  103443172: heat shock protein 83-like [K04079]
  103447205: heat shock protein 90-2 [K04079]
  103400733: mitogen-activated protein kinase kinase 6-like isoform X1 [K04368; EC 2.7.12.2]
  103449823: mitogen-activated protein kinase kinase 6 [K04368; EC 2.7.12.2]
  103406648: cyclic nucleotide-gated ion channel 1-like isoform X2 [K05391]
  103438443: cyclic nucleotide-gated ion channel 1-like isoform X1 [K05391]
  103439360: cyclic nucleotide-gated ion channel 1-like [K05391]
  103444127: cyclic nucleotide-gated ion channel 1-like [K05391]
  103445435: cyclic nucleotide-gated ion channel 1-like [K05391]
  103446968: probable cyclic nucleotide-gated ion channel 5 isoform X1 [K05391]
  103447897: protein CNGC15b [K05391]
  103402763: heat shock protein 90-5, chloroplastic [K09487]
  103405004: heat shock protein 90-6, mitochondrial-like [K09487]
  103442981: heat shock protein 90-6, mitochondrial [K09487]
  103450371: endoplasmin homolog [K09487]
  139192294: endoplasmin homolog [K09487]
  103400016: calcium-dependent protein kinase 28-like [K13412; EC 2.7.11.1]
  103401349: CDPK-related kinase 5 [K13412; EC 2.7.11.1]
  103402122: calcium-dependent protein kinase 8-like isoform X1 [K13412; EC 2.7.11.1]
  103404738: calcium-dependent protein kinase 24-like [K13412; EC 2.7.11.1]
  103407568: calcium-dependent protein kinase 8-like [K13412; EC 2.7.11.1]
  103410044: calcium-dependent protein kinase 1-like [K13412; EC 2.7.11.1]
  103412128: calcium-dependent protein kinase 26 [K13412; EC 2.7.11.1]
  103418272: calcium-dependent protein kinase 28-like [K13412; EC 2.7.11.1]
  103421565: CDPK-related kinase 3-like [K13412; EC 2.7.11.1]
  103423303: CDPK-related kinase 7-like [K13412; EC 2.7.11.1]
  103428709: calcium-dependent protein kinase 2 isoform X2 [K13412; EC 2.7.11.1]
  103428733: calcium-dependent protein kinase 26-like [K13412; EC 2.7.11.1]
  103428835: calcium-dependent protein kinase 17-like [K13412; EC 2.7.11.1]
  103433613: LOW QUALITY PROTEIN: calcium-dependent protein kinase 13 [K13412; EC 2.7.11.1]
  103434507: calcium-dependent protein kinase 2-like [K13412; EC 2.7.11.1]
  103437787: calcium-dependent protein kinase 10-like [K13412; EC 2.7.11.1]
  103438654: calcium/calmodulin-dependent serine/threonine-protein kinase [K13412; EC 2.7.11.1]
  CDPK (103438786): calcium-dependent protein kinase 1 [K13412; EC 2.7.11.1]
  103439398: CDPK-related kinase 3 [K13412; EC 2.7.11.1]
  103439930: CDPK-related kinase 4-like [K13412; EC 2.7.11.1]
  103442534: calcium-dependent protein kinase 24-like [K13412; EC 2.7.11.1]
  103443650: calcium-dependent protein kinase SK5-like [K13412; EC 2.7.11.1]
  103443876: LOW QUALITY PROTEIN: calcium-dependent protein kinase 4 [K13412; EC 2.7.11.1]
  103444856: calcium-dependent protein kinase 11 [K13412; EC 2.7.11.1]
  103446719: calcium-dependent protein kinase 2-like [K13412; EC 2.7.11.1]
  103449586: calcium-dependent protein kinase 26-like [K13412; EC 2.7.11.1]
  103449596: calcium-dependent protein kinase 20-like [K13412; EC 2.7.11.1]
  103449720: calcium-dependent protein kinase 32-like [K13412; EC 2.7.11.1]
  103450350: calcium-dependent protein kinase 29 [K13412; EC 2.7.11.1]
  103452971: calcium-dependent protein kinase 13-like [K13412; EC 2.7.11.1]
  103454185: calcium-dependent protein kinase 26-like [K13412; EC 2.7.11.1]
  103454195: calcium-dependent protein kinase 20-like [K13412; EC 2.7.11.1]
  103454407: calcium-dependent protein kinase 32-like [K13412; EC 2.7.11.1]
  103454489: CDPK-related kinase 5-like [K13412; EC 2.7.11.1]
  114820671: LOW QUALITY PROTEIN: CDPK-related kinase 5-like [K13412; EC 2.7.11.1]
  114820971: calcium-dependent protein kinase 1-like [K13412; EC 2.7.11.1]
  114822724: calcium-dependent protein kinase SK5-like [K13412; EC 2.7.11.1]
  114823962: calcium-dependent protein kinase 17 [K13412; EC 2.7.11.1]
  114824804: CDPK-related kinase 5 isoform X1 [K13412; EC 2.7.11.1]
  114825407: calcium-dependent protein kinase 10-like [K13412; EC 2.7.11.1]
  114825675: calcium-dependent protein kinase 1-like [K13412; EC 2.7.11.1]
  103405206: LOW QUALITY PROTEIN: mitogen-activated protein kinase kinase 5 [K13413; EC 2.7.12.2]
  103443229: mitogen-activated protein kinase kinase 5-like [K13413; EC 2.7.12.2]
  114822596: mitogen-activated protein kinase kinase 5-like [K13413; EC 2.7.12.2]
  103401930: mitogen-activated protein kinase kinase kinase 1-like isoform X1 [K13414; EC 2.7.11.25]
  103416359: mitogen-activated protein kinase kinase kinase 1-like [K13414; EC 2.7.11.25]
  103439421: mitogen-activated protein kinase kinase kinase 1-like [K13414; EC 2.7.11.25]
  103402254: BRASSINOSTEROID INSENSITIVE 1-associated receptor kinase 1-like [K13416; EC 2.7.10.1, 2.7.11.1]
  103402256: BRASSINOSTEROID INSENSITIVE 1-associated receptor kinase 1-like [K13416; EC 2.7.10.1, 2.7.11.1]
  103416332: BRASSINOSTEROID INSENSITIVE 1-associated receptor kinase 1-like isoform X1 [K13416; EC 2.7.10.1, 2.7.11.1]
  103416333: BRASSINOSTEROID INSENSITIVE 1-associated receptor kinase 1-like isoform X1 [K13416; EC 2.7.10.1, 2.7.11.1]
  103453670: LOW QUALITY PROTEIN: BRASSINOSTEROID INSENSITIVE 1-associated receptor kinase 1 [K13416; EC 2.7.10.1, 2.7.11.1]
  103434977: LRR receptor-like serine/threonine-protein kinase FLS2 [K13420; EC 2.7.11.1]
  103407650: probable WRKY transcription factor 26 [K13424]
  103413903: probable WRKY transcription factor 33 [K13424]
  WRKY9 (103433719): probable WRKY transcription factor 33 [K13424]
  103447297: probable WRKY transcription factor 26 [K13424]
  103407953: WRKY transcription factor 22 [K13425]
  103410146: WRKY transcription factor 22-like [K13425]
  103426983: probable WRKY transcription factor 29 [K13426]
  103439197: probable WRKY transcription factor 29 isoform X1 [K13426]
  103439617: NO-associated protein 1, chloroplastic/mitochondrial isoform X1 [K13427]
  103405021: LysM domain receptor-like kinase 3 [K13429]
  103421680: LOW QUALITY PROTEIN: LysM domain receptor-like kinase 3 [K13429]
  103434477: LysM domain receptor-like kinase 3 [K13429]
  103403202: serine\/threonine-protein kinase PBS1-like [K13430; EC 2.7.11.1]
  103421442: probable serine\/threonine-protein kinase PBL7 isoform X2 [K13430; EC 2.7.11.1]
  103452185: serine\/threonine-protein kinase PBS1-like isoform X1 [K13430; EC 2.7.11.1]
  103405957: pto-interacting protein 1 [K13436; EC 2.7.11.1]
  103417473: pto-interacting protein 1 [K13436; EC 2.7.11.1]
  103430761: pto-interacting protein 1-like [K13436; EC 2.7.11.1]
  103434013: PTI1-like tyrosine-protein kinase 1 isoform X1 [K13436; EC 2.7.11.1]
  103435449: PTI1-like tyrosine-protein kinase 1 isoform X1 [K13436; EC 2.7.11.1]
  103452624: pto-interacting protein 1 [K13436; EC 2.7.11.1]
  103400905: respiratory burst oxidase homolog protein E isoform X2 [K13447; EC 1.6.3.-, 1.11.1.-]
  103412309: respiratory burst oxidase homolog protein A-like isoform X1 [K13447; EC 1.6.3.-, 1.11.1.-]
  103430595: LOW QUALITY PROTEIN: respiratory burst oxidase homolog protein A-like [K13447; EC 1.6.3.-, 1.11.1.-]
  103433139: respiratory burst oxidase homolog protein D-like [K13447; EC 1.6.3.-, 1.11.1.-]
  103438671: respiratory burst oxidase homolog protein C [K13447; EC 1.6.3.-, 1.11.1.-]
  103441525: respiratory burst oxidase homolog protein D-like [K13447; EC 1.6.3.-, 1.11.1.-]
  103455417: respiratory burst oxidase homolog protein A-like isoform X1 [K13447; EC 1.6.3.-, 1.11.1.-]
  114819751: respiratory burst oxidase homolog protein E-like [K13447; EC 1.6.3.-, 1.11.1.-]
  103406544: probable calcium-binding protein CML18 [K13448]
  103406589: probable calcium-binding protein CML13 [K13448]
  103407843: probable calcium-binding protein CML13 [K13448]
  103415031: calcium-binding protein CBP isoform X1 [K13448]
  103415170: putative calcium-binding protein CML19 [K13448]
  103415366: probable calcium-binding protein CML27 [K13448]
  103417451: probable calcium-binding protein CML21 [K13448]
  103423118: calmodulin-like protein 3 [K13448]
  103427684: probable calcium-binding protein CML49 isoform X3 [K13448]
  103427739: calmodulin-like isoform X1 [K13448]
  103430998: calcium-binding protein CBP-like isoform X1 [K13448]
  103433077: probable calcium-binding protein CML13 [K13448]
  103436384: probable calcium-binding protein CML36 [K13448]
  103436500: calmodulin-like protein 1 [K13448]
  103436843: probable calcium-binding protein CML11 [K13448]
  103437550: putative calcium-binding protein CML19 [K13448]
  103438080: probable calcium-binding protein CML27 [K13448]
  103441209: probable calcium-binding protein CML23 [K13448]
  103441875: calmodulin-like protein 30 [K13448]
  103442370: probable calcium-binding protein CML18 [K13448]
  103453354: probable calcium-binding protein CML48 [K13448]
  103454558: probable calcium-binding protein CML36 [K13448]
  103455577: probable calcium-binding protein CML15 [K13448]
  103455623: probable calcium-binding protein CML27 [K13448]
  108172719: polcalcin Bet V 4 [K13448]
  108174366: calmodulin-like protein 3 [K13448]
  114820561: probable calcium-binding protein CML16 [K13448]
  103434045: pathogenesis-related protein 1-like [K13449]
  103436280: pathogenesis-related leaf protein 4-like [K13449]
  103436283: basic form of pathogenesis-related protein 1-like [K13449]
  103436284: pathogenesis-related protein 1A-like [K13449]
  103436285: pathogenesis-related protein 1-like [K13449]
  103436302: pathogenesis-related protein 1-like precursor [K13449]
  103445181: pathogenesis-related protein 1A-like [K13449]
  103449039: basic form of pathogenesis-related protein 1-like [K13449]
  114827291: pathogenesis-related leaf protein 6-like [K13449]
  114827612: basic form of pathogenesis-related protein 1-like [K13449]
  139196442: pathogenesis-related protein 1-like [K13449]
  RIN4-2 (103435847): RPM1-interacting protein 4 [K13456]
  RIN4-1 (103445385): RPM1-interacting protein 4 [K13456]
  103446891: RPM1-interacting protein 4 [K13456]
  103439670: disease resistance protein RPM1-like [K13457]
  103439672: disease resistance protein RPM1-like [K13457]
  139187738: disease resistance protein RPM1-like [K13457]
  114819631: disease resistance protein RPS2 [K13459]
  103426428: receptor-like protein EIX1 [K13466]
  103446754: mitogen-activated protein kinase homolog NTF4 [K14512; EC 2.7.11.24]
  103456346: mitogen-activated protein kinase homolog D5 [K14512; EC 2.7.11.24]
  103409257: 3-ketoacyl-CoA synthase 5-like [K15397; EC 2.3.1.199]
  103424934: 3-ketoacyl-CoA synthase 11 [K15397; EC 2.3.1.199]
  103427677: 3-ketoacyl-CoA synthase 1-like [K15397; EC 2.3.1.199]
  103433444: 3-ketoacyl-CoA synthase 19-like [K15397; EC 2.3.1.199]
  103440401: 3-ketoacyl-CoA synthase 4-like [K15397; EC 2.3.1.199]
  103448443: 3-ketoacyl-CoA synthase 11 [K15397; EC 2.3.1.199]
  103450478: 3-ketoacyl-CoA synthase 4-like [K15397; EC 2.3.1.199]
  114819516: 3-ketoacyl-CoA synthase 12-like [K15397; EC 2.3.1.199]
  103442976: WRKY transcription factor 1-like [K18834]
  103407638: probable WRKY transcription factor 2 [K18835]
  103434373: WRKY transcription factor SUSIBA2-like isoform X1 [K18835]
  103437766: protein EDS1L-like [K18875]
  103455264: protein EDS1-like [K18875]
  103421892: mitogen-activated protein kinase 3-like [K20536; EC 2.7.11.24]
  103447833: mitogen-activated protein kinase 3 [K20536; EC 2.7.11.24]
  103439212: LOW QUALITY PROTEIN: mitogen-activated protein kinase homolog MMK2-like [K20600; EC 2.7.11.24]
  114821175: mitogen-activated protein kinase homolog MMK2-like [K20600; EC 2.7.11.24]
  114825669: mitogen-activated protein kinase homolog MMK2 isoform X1 [K20600; EC 2.7.11.24]
  103403569: cyclic nucleotide-gated ion channel 17 [K27629]
  103411787: cyclic nucleotide-gated ion channel 17-like [K27629]
